Organism: Flavobacterium urocaniciphilum. Proteins placed by automatic annotation (unreviewed entries).

Member: enoyl-[acyl-carrier-protein] reductase (NADH) (EC 1.3.1.9); trans-2-enoyl-CoA reductase (NAD(+)) (EC 1.3.1.44). Genes: fabV (SAMN05444005_106128, A0A1H9DAS9)
  a 2,3-saturated acyl-[ACP] + NAD(+) = a (2E)-enoyl-[ACP] + NADH + H(+) [RHEA:10240]
  a 2,3-saturated acyl-CoA + NAD(+) = a (2E)-enoyl-CoA + NADH + H(+) [RHEA:18177]
Member: beta-ketoacyl-[acyl-carrier-protein] synthase III (EC 2.3.1.180). Genes: fabH (SAMN05444005_1024, A0A1H9A8E4), fabH (SAMN05444005_102438, A0A1H9B0I5)
  malonyl-[ACP] + acetyl-CoA + H(+) = 3-oxobutanoyl-[ACP] + CO2 + CoA [RHEA:12080]
Member: 3-oxoacyl-[acyl-carrier-protein] reductase (EC 1.1.1.100). Genes: SAMN05444005_101645 (A0A1H8ZFA0)
  a (3R)-hydroxyacyl-[ACP] + NADP(+) = a 3-oxoacyl-[ACP] + NADPH + H(+) [RHEA:17397]
Member: beta-ketoacyl-[acyl-carrier-protein] synthase I (EC 2.3.1.41); beta-ketoacyl-[acyl-carrier-protein] synthase II (EC 2.3.1.179). Genes: SAMN05444005_10349 (A0A1H9BJU9)
  a fatty acyl-[ACP] + malonyl-[ACP] + H(+) = a 3-oxoacyl-[ACP] + holo-[ACP] + CO2 [RHEA:22836]
  (9Z)-hexadecenoyl-[ACP] + malonyl-[ACP] + H(+) = 3-oxo-(11Z)-octadecenoyl-[ACP] + holo-[ACP] + CO2 [RHEA:55040]
Other members. Genes: SAMN05444005_1023 (A0A1H9A9T5), acpP (SAMN05444005_10348, A0A1H9BJT0)

Pathway: fatty acid biosynthesis (lipid metabolism) in Flavobacterium urocaniciphilum.
